Receptor: Cxadr
Organism: Rattus norvegicus
Protein name: Coxsackievirus and adenovirus receptor homolog

Ligands in cell-cell communication lists:
Cxadr (Coxsackievirus and adenovirus receptor homolog): listed by ConnectomeDB2025; inferred from the human pair; PMID 10814828
Jaml: listed by ConnectomeDB2025; inferred from the human pair; PMID 15800062